(R)-pantothenate biosynthesis in Flavobacterium lacus

Class: Cofactor biosynthesis. Proteins placed by automatic annotation (unreviewed entries).

Sub-pathway: (R)-pantoate from 3-methyl-2-oxobutanoate
Step 1 of 2: 3-methyl-2-oxobutanoate hydroxymethyltransferase (EC 2.1.2.11). Genes: panB (B0I10_10153, A0A328X010)
  (6R)-5,10-methylene-5,6,7,8-tetrahydrofolate + 3-methyl-2-oxobutanoate + H2O = 2-dehydropantoate + (6S)-5,6,7,8-tetrahydrofolate [RHEA:11824]

Sub-pathway: beta-alanine from L-aspartate
Step 1 of 1: aspartate 1-decarboxylase (EC 4.1.1.11). Genes: panD (B0I10_10631, A0A328WP97)
  L-aspartate + H(+) = beta-alanine + CO2 [RHEA:19497]

Sub-pathway: (R)-pantothenate from (R)-pantoate and beta-alanine
Step 1 of 1: pantoate--beta-alanine ligase (AMP-forming) (EC 6.3.2.1). Genes: panC (B0I10_10632, A0A328WNZ5)
  (R)-pantoate + beta-alanine + ATP = (R)-pantothenate + AMP + diphosphate + H(+) [RHEA:10912]
